A KEGG organism pathway
Organism: Aerococcus tenax (Prokaryotes > Bacteria > Bacilli > Aerococcus)
Genes are placed on KEGG's reference pathway by orthology. The organism may not use every step.

[Reaction sequence 1]
1. Pantothenate => D-4'-Phosphopantothenate. ATP + Pantothenate <=> ADP + D-4'-Phosphopantothenate (R03018, EC 2.7.1.33). Catalysed by type I pantothenate kinase: coaA (DBT50_003120).
2. D-4'-Phosphopantothenate => (R)-4'-Phosphopantothenoyl-L-cysteine. CTP + D-4'-Phosphopantothenate + L-Cysteine <=> CMP + Diphosphate + (R)-4'-Phosphopantothenoyl-L-cysteine (R04231, EC 6.3.2.5). Catalysed by phosphopantothenoylcysteine decarboxylase / phosphopantothenate---cysteine ligase: coaBC (DBT50_10015).
3. (R)-4'-Phosphopantothenoyl-L-cysteine => Pantetheine 4'-phosphate. (R)-4'-Phosphopantothenoyl-L-cysteine <=> Pantetheine 4'-phosphate + CO2 (R03269, EC 4.1.1.36). Catalysed by phosphopantothenoylcysteine decarboxylase / phosphopantothenate---cysteine ligase: coaBC.
4. Pantetheine 4'-phosphate <=> Dephospho-CoA. ATP + Pantetheine 4'-phosphate <=> Diphosphate + Dephospho-CoA (R03035, EC 2.7.7.3). Catalysed by pantetheine-phosphate adenylyltransferase: coaD (DBT50_007990).
5. Dephospho-CoA => CoA. ATP + Dephospho-CoA <=> ADP + CoA (R00130, EC 2.7.1.24). Catalysed by dephospho-CoA kinase: coaE (DBT50_008770).

[Further reactions]
- 2-Dehydropantoate <=> (R)-Pantoate. (R)-Pantoate + NADP+ <=> 2-Dehydropantoate + NADPH + H+ (R02472, EC 1.1.1.169). Catalysed by 2-dehydropantoate 2-reductase: DBT50_0001080.
- L-Valine <=> 3-Methyl-2-oxobutanoic acid. L-Valine + 2-Oxoglutarate <=> 3-Methyl-2-oxobutanoic acid + L-Glutamate (R01214, EC 2.6.1.42). Catalysed by branched-chain amino acid aminotransferase: DBT50_0002400.
- 3-Aminopropanal => beta-Alanine. 3-Aminopropanal + NAD+ + H2O <=> beta-Alanine + NADH + H+ (R00904, EC 1.2.1.3). Catalysed by aldehyde dehydrogenase (NAD+): DBT50_003770, DBT50_007145.
- CoA + Apo-[acyl-carrier protein] => Acyl-carrier protein + Adenosine 3',5'-bisphosphate. CoA + Apo-[acyl-carrier protein] <=> Adenosine 3',5'-bisphosphate + Acyl-carrier protein (R01625, EC 2.7.8.7). Catalysed by holo-[acyl-carrier protein] synthase: acpS (DBT50_0000905).
- Pantetheine => Pantetheine 4'-phosphate. ATP + Pantetheine <=> ADP + Pantetheine 4'-phosphate (R02971, EC 2.7.1.33). Catalysed by type I pantothenate kinase: coaA.
- N-((R)-Pantothenoyl)-L-cysteine => (R)-4'-Phosphopantothenoyl-L-cysteine. ATP + N-((R)-Pantothenoyl)-L-cysteine <=> ADP + (R)-4'-Phosphopantothenoyl-L-cysteine (R04391, EC 2.7.1.33). Catalysed by type I pantothenate kinase: coaA.

Name of this pathway: Pantothenate and CoA biosynthesis - Aerococcus tenax
KEGG pathway atj00770
Class: Metabolism > Metabolism of cofactors and vitamins

[Modules complete in this genome]
- Coenzyme A biosynthesis, pantothenate => CoA (M00120)
